A KEGG organism pathway
Organism: Thermus parvatiensis (Prokaryotes > Bacteria > Deinococcota > Thermus)
Genes are placed on KEGG's reference pathway by orthology. The organism may not use every step.

## Reactions
* alpha-D-Galactose => alpha-D-Galactose 1-phosphate. ATP + alpha-D-Galactose <=> ADP + alpha-D-Galactose 1-phosphate (R01092, EC 2.7.1.6). Catalysed by galactokinase: AV541_07700.
* UDP-alpha-D-galactose <=> UDP-alpha-D-galactofuranose (R00505, EC 5.4.99.9). Catalysed by UDP-galactopyranose mutase: AV541_07400.
* D-Tagatose 6-phosphate <=> D-Tagatose 1,6-bisphosphate. D-Tagatose 6-phosphate + ATP <=> D-Tagatose 1,6-bisphosphate + ADP (R03236, EC 2.7.1.11). Catalysed by 6-phosphofructokinase 1: AV541_00975.
* D-Tagatose 6-phosphate <=> D-Tagatose 1,6-bisphosphate. CTP + D-Tagatose 6-phosphate <=> CDP + D-Tagatose 1,6-bisphosphate (R03237, EC 2.7.1.11). Catalysed by 6-phosphofructokinase 1: AV541_00975.
* D-Tagatose 6-phosphate <=> D-Tagatose 1,6-bisphosphate. UTP + D-Tagatose 6-phosphate <=> UDP + D-Tagatose 1,6-bisphosphate (R03238, EC 2.7.1.11). Catalysed by 6-phosphofructokinase 1: AV541_00975.
* D-Tagatose 6-phosphate <=> D-Tagatose 1,6-bisphosphate. ITP + D-Tagatose 6-phosphate <=> IDP + D-Tagatose 1,6-bisphosphate (R03239, EC 2.7.1.11). Catalysed by 6-phosphofructokinase 1: AV541_00975.
* alpha-D-Glucose <=> alpha-D-Glucose 6-phosphate. ATP + alpha-D-Glucose <=> ADP + alpha-D-Glucose 6-phosphate (R01786, EC 2.7.1.2). Catalysed by glucokinase: AV541_00450.
* D-Glucose 1-phosphate <=> alpha-D-Glucose 6-phosphate (R00959, EC 5.4.2.2). Catalysed by phosphoglucomutase: AV541_00755.

Name of this pathway: Galactose metabolism - Thermus parvatiensis
KEGG pathway tpar00052
Class: Metabolism > Carbohydrate metabolism
